One subsystem of EMBL GEMs Chlorobium limicola DSM 245, a genome-scale metabolic model of Chlorobium limicola DSM 245: 61 reactions and 26 genes.
The model file names no subsystems; reactions are grouped by the subsystem or pathway that their identifiers have in BiGG, VMH, KEGG or MetaCyc, so a group may be only a fragment of its pathway.

1. Adenylate kinase, EC 2.7.4.3
   AMP + ATP <=> 2 ADP  (cytosol)
   Genes: WP_012466353.1

2. Adentylate kinase (GTP), EC 2.7.4.4
   AMP + GTP <=> ADP + GDP  (cytosol)
   Genes: WP_012465281.1

3. Adenosine kinase, EC 2.7.1.74
   Adenosine + ATP => ADP + AMP + H+  (cytosol)
   Genes: WP_012465917.1

4. ATP amine hydrolysis (spontaneous), EC 3.5.4.18
   ATP + H+ + H2O => ITP + Ammonium  (cytosol)
   Genes: none (spontaneous)

5. Adentylate kinase (ITP)
   AMP + ITP <=> ADP + IDP  (cytosol)

6. Nucleoside-triphosphatase (ITP), EC 3.6.1.5
   H2O + ITP => H+ + IDP + Phosphate  (cytosol)
   Genes: WP_012465361.1

7. Nucleoside triphosphate pyrophosphorylase (itp), EC 3.6.1.8
   H2O + ITP => H+ + IMP + Diphosphate  (cytosol)
   Genes: WP_012466648.1 or WP_012467263.1

8. Cytidylate kinase (CMP), EC 2.7.4.25
   ATP + CMP <=> ADP + CDP  (cytosol)
   Genes: WP_012465322.1

9. Nucleoside-diphosphate kinase (ATP:CDP), EC 2.7.4.6
   ATP + CDP <=> ADP + CTP  (cytosol)
   Genes: WP_012467072.1

10. Nucleoside-triphosphatase (CTP), EC 3.6.1.5
   CTP + H2O => CDP + H+ + Phosphate  (cytosol)
   Genes: WP_012465361.1

11. Ribonucleoside-diphosphate reductase (CDP), EC 1.17.4.1
   CDP + Reduced thioredoxin => DCDP + H2O + Oxidized thioredoxin  (cytosol)
   Genes: WP_012465772.1 or WP_012466039.1 or WP_041465641.1

12. Cytidylate kinase (dCMP), EC 2.7.4.25
   ATP + DCMP <=> ADP + DCDP  (cytosol)
   Genes: WP_012465322.1

13. Nucleoside-diphosphate kinase (ATP:dCDP), EC 2.7.4.6
   ATP + DCDP <=> ADP + DCTP  (cytosol)
   Genes: WP_012467072.1

14. Nucleoside triphosphate pyrophosphorylase (dctp), EC 3.6.1.65
   DCTP + H2O => DCMP + H+ + Diphosphate  (cytosol)
   Genes: WP_012467263.1

15. Nucleoside triphosphate pyrophosphorylase (ctp), EC 3.6.1.8
   CTP + H2O => CMP + H+ + Diphosphate  (cytosol)
   Genes: WP_012467263.1

16. Ribonucleoside triphosphate reductase  CTP, EC 1.17.4.2
   CTP + Reduced thioredoxin => DCTP + H2O + Oxidized thioredoxin  (cytosol)
   Genes: WP_012466003.1

17. Diguanylate cyclase
   2 GTP => 2 Diphosphate + Cyclic diguanosine monophosphate  (cytosol)
   Genes: WP_012465154.1 or WP_012465156.1 or WP_012466187.1 or WP_012466231.1

18. Deoxyuridine phosphorylase, EC 2.4.2.4
   Deoxyuridine + Phosphate <=> 2-Deoxy-D-ribose 1-phosphate + Uracil  (cytosol)
   Genes: WP_012466716.1

19. Purine-nucleoside phosphorylase (Deoxyadenosine), EC 2.4.2.1
   Deoxyadenosine + Phosphate <=> 2-Deoxy-D-ribose 1-phosphate + Adenine  (cytosol)
   Genes: WP_012466716.1

20. Purine-nucleoside phosphorylase (Deoxyguanosine), EC 2.4.2.4
   Deoxyguanosine + Phosphate <=> 2-Deoxy-D-ribose 1-phosphate + Guanine  (cytosol)
   Genes: WP_012466716.1

21. Purine-nucleoside phosphorylase (Deoxyinosine), EC 2.4.2.4
   Deoxyinosine + Phosphate <=> 2-Deoxy-D-ribose 1-phosphate + Hypoxanthine  (cytosol)
   Genes: WP_012466716.1

22. Purine-nucleoside phosphorylase (Inosine), EC 2.4.2.15
   Inosine + Phosphate <=> Hypoxanthine + Alpha-D-Ribose 1-phosphate  (cytosol)
   Genes: WP_012466716.1

23. Purine-nucleoside phosphorylase (Adenosine), EC 2.4.2.1
   Adenosine + Phosphate <=> Adenine + Alpha-D-Ribose 1-phosphate  (cytosol)
   Genes: WP_012466716.1

24. Adenine phosphoribosyltransferase, EC 2.4.2.8
   Adenine + 5-Phospho-alpha-D-ribose 1-diphosphate => AMP + Diphosphate  (cytosol)
   Genes: WP_012465327.1

25. Purine-nucleoside phosphorylase (Guanosine), EC 2.4.2.15
   Guanosine + Phosphate <=> Guanine + Alpha-D-Ribose 1-phosphate  (cytosol)
   Genes: WP_012466716.1

26. Purine-nucleoside phosphorylase (Xanthosine), EC 2.4.2.1
   Phosphate + Xanthosine <=> Alpha-D-Ribose 1-phosphate + Xanthine  (cytosol)
   Genes: WP_012466716.1

27. GTP amine hydrolysis (spontaneous)
   GTP + H+ + H2O => Ammonium + XTP  (cytosol)
   Genes: none (spontaneous)

28. Nucleoside triphosphate pyrophosphorylase (xtp), EC 3.6.1.66
   H2O + XTP => H+ + Diphosphate + Xanthosine 5'-phosphate  (cytosol)
   Genes: WP_012466648.1

29. Insosine kinase, EC 2.7.1.73
   ATP + Inosine => ADP + H+ + IMP  (cytosol)

30. Linear diguanylate phosphodiesterase
   H2O + 5-Phosphoguanylyl(3->5)guanosine => 2 GMP + H+  (cytosol)

31. Guanylate kinase (GMP:ATP), EC 2.7.4.8
   ATP + GMP <=> ADP + GDP  (cytosol)
   Genes: WP_012465281.1

32. Nucleoside-diphosphate kinase (ATP:GDP), EC 2.7.4.6
   ATP + GDP <=> ADP + GTP  (cytosol)
   Genes: WP_012467072.1

33. Nucleoside-diphosphate kinase (ATP:UDP), EC 2.7.4.6
   ATP + UDP <=> ADP + UTP  (cytosol)
   Genes: WP_012467072.1

34. Nucleoside triphosphate pyrophosphorylase (utp), EC 3.6.1.8
   H2O + UTP => H+ + Diphosphate + UMP  (cytosol)
   Genes: WP_012467263.1

35. UMP kinase, EC 2.7.4.4
   ATP + UMP <=> ADP + UDP  (cytosol)
   Genes: WP_012465322.1 or WP_012465400.1

36. Ribonucleoside triphosphate reductase  UTP, EC 1.17.4.2
   Reduced thioredoxin + UTP => DUTP + H2O + Oxidized thioredoxin  (cytosol)
   Genes: WP_012466003.1

37. DUTP diphosphatase, EC 3.6.1.23
   DUTP + H2O => DUMP + H+ + Diphosphate  (cytosol)
   Genes: WP_012465861.1 or WP_012467263.1

38. Thymidylate synthase, EC 2.1.1.45
   DUMP + 5,10-Methylenetetrahydrofolate => 7,8-Dihydrofolate + DTMP  (cytosol)
   Genes: WP_012465378.1 or WP_012466096.1

39. DTMP kinase, EC 2.7.4.9
   ATP + DTMP <=> ADP + DTDP  (cytosol)
   Genes: WP_012466437.1

40. Nucleoside-diphosphate kinase (ATP:dTDP), EC 2.7.4.6
   ATP + DTDP <=> ADP + DTTP  (cytosol)
   Genes: WP_012467072.1

41. Nucleoside triphosphate pyrophosphorylase (dttp), EC 3.6.1.19
   DTTP + H2O => DTMP + H+ + Diphosphate  (cytosol)
   Genes: WP_012467263.1

42. Uridylate kinase (dUMP), EC 2.7.4.9
   ATP + DUMP <=> ADP + DUDP  (cytosol)
   Genes: WP_012465322.1

43. Nucleoside-diphosphate kinase (ATP:dUDP), EC 2.7.4.6
   ATP + DUDP <=> ADP + DUTP  (cytosol)
   Genes: WP_012467072.1

44. Nicotinate-nucleotide adenylyltransferase, EC 2.7.7.18
   ATP + H+ + Nicotinate D-ribonucleotide <=> Deamino-NAD+ + Diphosphate  (cytosol)
   Genes: WP_012465735.1 or WP_012467368.1

45. Nucleoside-triphosphatase (GTP), EC 3.6.5.6
   GTP + H2O => GDP + H+ + Phosphate  (cytosol)
   Genes: WP_012465361.1

46. Nucleoside triphosphate pyrophosphorylase (gtp), EC 3.6.1.8
   GTP + H2O => GMP + H+ + Diphosphate  (cytosol)
   Genes: WP_012465735.1 or WP_012467263.1

47. Nucleoside triphosphate pyrophosphorylase (atp), EC 3.6.1.8
   ATP + H2O => AMP + H+ + Diphosphate  (cytosol)
   Genes: WP_012467263.1

48. Ribonucleoside-diphosphate reductase (ADP), EC 1.17.4.1
   ADP + Reduced thioredoxin => DADP + H2O + Oxidized thioredoxin  (cytosol)
   Genes: WP_012465772.1 or WP_012466039.1 or WP_041465641.1

49. Deoxyadenylate kinase, EC 2.7.4.3
   ATP + DAMP <=> ADP + DADP  (cytosol)
   Genes: WP_012465947.1 or WP_012466353.1

50. Nucleoside-diphosphate kinase (ATP:dADP), EC 2.7.4.6
   ATP + DADP <=> ADP + DATP  (cytosol)
   Genes: WP_012467072.1

51. DATP amine hydrolysis (spontaneous)
   DATP + H+ + H2O => DITP + Ammonium  (cytosol)
   Genes: none (spontaneous)

52. Nucleoside triphosphate pyrophosphorylase (ditp), EC 3.6.1.66
   DITP + H2O => DIMP + H+ + Diphosphate  (cytosol)
   Genes: WP_012466648.1 or WP_012467263.1

53. 5'-nucleotidase (dIMP)
   DIMP + H2O => Deoxyinosine + Phosphate  (cytosol)

54. Nucleoside triphosphate pyrophosphorylase (datp), EC 3.6.1.19
   DATP + H2O => DAMP + H+ + Diphosphate  (cytosol)
   Genes: WP_012467263.1

55. Ribonucleoside-diphosphate reductase (GDP), EC 1.17.4.1
   GDP + Reduced thioredoxin => DGDP + H2O + Oxidized thioredoxin  (cytosol)
   Genes: WP_012465772.1 or WP_012466039.1 or WP_041465641.1

56. Deoxyguanylate kinase (dGMP:ATP), EC 2.7.4.8
   ATP + DGMP <=> ADP + DGDP  (cytosol)
   Genes: WP_012465281.1

57. Nucleoside-diphosphate kinase (ATP:dGDP), EC 2.7.4.6
   ATP + DGDP <=> ADP + DGTP  (cytosol)
   Genes: WP_012467072.1

58. Nucleoside triphosphate pyrophosphorylase (dgtp), EC 3.6.1.19
   DGTP + H2O => DGMP + H+ + Diphosphate  (cytosol)
   Genes: WP_012465735.1 or WP_012467263.1

59. Ribonucleoside-diphosphate reductase (UDP), EC 1.17.4.1
   Reduced thioredoxin + UDP => DUDP + H2O + Oxidized thioredoxin  (cytosol)
   Genes: WP_012465772.1 or WP_012466039.1 or WP_041465641.1

60. Ribonucleoside triphosphate reductase  ATP, EC 1.17.4.2
   ATP + Reduced thioredoxin => DATP + H2O + Oxidized thioredoxin  (cytosol)
   Genes: WP_012466003.1

61. Ribonucleoside triphosphate reductase  GTP, EC 1.17.4.2
   GTP + Reduced thioredoxin => DGTP + H2O + Oxidized thioredoxin  (cytosol)
   Genes: WP_012466003.1

Genes: WP_012466353.1, WP_012465281.1, WP_012465917.1, WP_012465327.1, WP_012465322.1, WP_012465947.1, WP_012465154.1, WP_012465156.1, WP_012466187.1, WP_012466231.1, WP_012466437.1, WP_012466716.1, WP_012465861.1, WP_012467263.1, WP_012467072.1, WP_012465735.1, WP_012467368.1, WP_012465361.1, WP_012466648.1, WP_012465772.1, WP_012466039.1, WP_041465641.1, WP_012466003.1, WP_012465378.1, WP_012466096.1, WP_012465400.1

Subsystem: Nucleotide Salvage Pathway